MapMan bin: Protein translocation > mitochondrion > inner mitochondrion membrane TIM22 insertion system
Species: Manihot esculenta
Database: MapMan bin assignment (MapMan store resource 540)
Identifier: 23.2.4
Parent bin: Protein translocation > mitochondrion
Child terms with annotated genes: Protein translocation > mitochondrion > inner mitochondrion membrane TIM22 insertion system > component Tim22 (2); Protein translocation > mitochondrion > inner mitochondrion membrane TIM22 insertion system > component Tim8 (2); Protein translocation > mitochondrion > inner mitochondrion membrane TIM22 insertion system > component Tim9 (2); Protein translocation > mitochondrion > inner mitochondrion membrane TIM22 insertion system > component Tim10 (2); Protein translocation > mitochondrion > inner mitochondrion membrane TIM22 insertion system > component Tim13 (1)

Protein translocation > mitochondrion > inner mitochondrion membrane TIM22 insertion system > component Tim22 (2):
- LOC110600990 (mitochondrial import inner membrane translocase subunit TIM22-4)
- LOC110610713 (mitochondrial import inner membrane translocase subunit TIM22-4)

Protein translocation > mitochondrion > inner mitochondrion membrane TIM22 insertion system > component Tim8 (2):
LOC110617436, LOC110630676

Protein translocation > mitochondrion > inner mitochondrion membrane TIM22 insertion system > component Tim9 (2):
- LOC110624900 (mitochondrial import inner membrane translocase subunit TIM9)
- LOC122723122 (mitochondrial import inner membrane translocase subunit TIM9-like)

Protein translocation > mitochondrion > inner mitochondrion membrane TIM22 insertion system > component Tim10 (2):
LOC110618198, LOC110609310

Protein translocation > mitochondrion > inner mitochondrion membrane TIM22 insertion system > component Tim13 (1):
LOC110610160
